Organism: Candidatus Vecturithrix granuli. Proteins placed by automatic annotation (unreviewed entries).

Sub-pathway: L-cysteine from L-serine
Step 1 of 2: serine O-acetyltransferase (EC 2.3.1.30). Genes: U27_04697 (A0A081BZH5)
  L-serine + acetyl-CoA = O-acetyl-L-serine + CoA [RHEA:24560]

Pathway: L-cysteine biosynthesis (amino-acid biosynthesis) in Candidatus Vecturithrix granuli.
